AGORA2 Ruminococcus sp SR1 5: Glycerophospholipid metabolism (part 1 of 2)
Organism: Ruminococcus sp SR1 5
165 reactions and 27 genes.

1. 14-methyl-hexa-decanoyl-ACP[acyl-carrier-protein] transferase, EC 2.3.1.180
   14-methyl-hexa-decanoyl-ACP + CoA <=> acyl carrier protein + fa12coa,Anteiso-C17:0 CoA Anteisoheptadecanoyl-CoA  (cytosol)
   Genes: 657323.3.peg.1153

2. 2-methylbutanoyl-CoA[acyl-carrier-protein] transferase, EC 2.3.1.180
   2-methylbutanoyl-CoA(4-) + acyl carrier protein <=> 2-methylbutanoyl-ACP,2-methylbutyryl-ACP + CoA  (cytosol)
   Genes: 657323.3.peg.1153

3. 12-methyl-tetra-decanoyl-ACP[acyl-carrier-protein] transferase, EC 2.3.1.180
   12-methyl-tetra-decanoyl-ACP + CoA <=> acyl carrier protein + fa4coa,Anteiso-C15:0 CoA Anteisopentadecanoyl-CoA  (cytosol)
   Genes: 657323.3.peg.1153

4. 2-methylpropionyl-CoA[acyl-carrier-protein] transferase, EC 2.3.1.180
   acyl carrier protein + isobutyryl-CoA(4-) <=> 2-methylpropionyl-ACP,isobutyryl-ACP + CoA  (cytosol)
   Genes: 657323.3.peg.1153

5. 14-methyl-pentadecanoyl-ACP[acyl-carrier-protein] transferase, EC 2.3.1.180
   14-methyl-pentadecanoyl-ACP + CoA <=> acyl carrier protein + fa6coa,Iso-C16:0 CoA Isohexadecanoyl-CoA  (cytosol)
   Genes: 657323.3.peg.1153

6. 15-methyl-hexa-decanoyl-ACP[acyl-carrier-protein] transferase, EC 2.3.1.180
   15-methyl-hexa-decanoyl-ACP + CoA <=> acyl carrier protein + fa11coa, Iso-C17:0 CoA Isoheptadecanoyl-CoA  (cytosol)
   Genes: 657323.3.peg.1153

7. 13-methyl-tetra-decanoyl-ACP[acyl-carrier-protein] transferase, EC 2.3.1.180
   13-methyl-tetra-decanoyl-ACP + CoA <=> acyl carrier protein + fa3coa,Iso-C15:0 CoA Isopentadecanoyl-CoA  (cytosol)
   Genes: 657323.3.peg.1153

8. 12-methyl-tridecanoyl-ACP[acyl-carrier-protein] transferase, EC 2.3.1.180
   12-methyl-tridecanoyl-ACP + CoA <=> acyl carrier protein + fa1coa,Iso-C14:0 CoA Isotetradecanoyl-CoA  (cytosol)
   Genes: 657323.3.peg.1153

9. 3-methylbutanoyl-CoA[acyl-carrier-protein] transferase, EC 2.3.1.180
   acyl carrier protein + Isovaleryl-CoA <=> 3-methylbutanoyl-ACP,isovaleryl-ACP + CoA  (cytosol)
   Genes: 657323.3.peg.1153

10. hexadecanoyl-ACP[acyl-carrier-protein] transferase, EC 2.3.1.180
   CoA + Palmitoyl-ACP (n-C16:0ACP) <=> acyl carrier protein + Palmitoyl-CoA (n-C16:0CoA)  (cytosol)
   Genes: 657323.3.peg.1153

11. stearyl-ACP[acyl-carrier-protein] transferase, EC 2.3.1.180
   CoA + Octadecanoyl-ACP (n-C18:0ACP) <=> acyl carrier protein + Stearoyl-CoA (n-C18:0CoA)  (cytosol)
   Genes: 657323.3.peg.1153

12. tetradecanoyl-ACP[acyl-carrier-protein] transferase, EC 2.3.1.180
   CoA + Myristoyl-ACP (n-C14:0ACP) <=> acyl carrier protein + Tetradecanoyl-CoA (n-C14:0CoA)  (cytosol)
   Genes: 657323.3.peg.1153

13. myristoyl-1-acylglycerol-3-phosphate O-acyltransferase, EC 2.3.1.51
   1-tetradecanoyl-sn-glycerol 3-phosphate + Tetradecanoyl-CoA (n-C14:0CoA) => CoA + 1,2-ditetradecanoyl-sn-glycerol 3-phosphate  (cytosol)
   Genes: 657323.3.peg.2567 or 657323.3.peg.920

14. CDP-diacylglycerol synthetase (n-C14:0), EC 2.7.7.41
   CTP + H+ + 1,2-ditetradecanoyl-sn-glycerol 3-phosphate => CDP-1,2-ditetradecanoylglycerol + Diphosphate  (cytosol)
   Genes: 657323.3.peg.2825

15. Phosphatidylglycerol synthase (n-C14:0), EC 2.7.8.5
   CDP-1,2-ditetradecanoylglycerol + Glycerol 3-phosphate => CMP + H+ + Phosphatidylglycerophosphate (ditetradecanoyl, n-C14:0)  (cytosol)
   Genes: 657323.3.peg.2474 or 657323.3.peg.737

16. Phosphatidylserine syntase (n-C14:0), EC 2.7.8.8
   CDP-1,2-ditetradecanoylglycerol + L-serine => CMP + H+ + phosphatidylserine (ditetradecanoyl, n-C14:0)  (cytosol)
   Genes: 657323.3.peg.3063

17. Phosphatidylserine decarboxylase (n-C14:0), EC 4.1.1.65
   H+ + phosphatidylserine (ditetradecanoyl, n-C14:0) => CO2 + phosphatidylethanolamine (ditetradecanoyl, n-C14:0)  (cytosol)
   Genes: 657323.3.peg.3064

18. stearoyl-1-acylglycerol-3-phosphate O-acyltransferase, EC 2.3.1.51
   1-octadecanoyl-sn-glycerol 3-phosphate + Stearoyl-CoA (n-C18:0CoA) => CoA + 1,2-dioctadecanoyl-sn-glycerol 3-phosphate  (cytosol)
   Genes: 657323.3.peg.2567 or 657323.3.peg.920

19. CDP-diacylglycerol synthetase (n-C18:0), EC 2.7.7.41
   CTP + H+ + 1,2-dioctadecanoyl-sn-glycerol 3-phosphate => CDP-1,2-dioctadecanoylglycerol + Diphosphate  (cytosol)
   Genes: 657323.3.peg.2825

20. Phosphatidylglycerol synthase (n-C18:0), EC 2.7.8.5
   CDP-1,2-dioctadecanoylglycerol + Glycerol 3-phosphate => CMP + H+ + Phosphatidylglycerophosphate (dioctadecanoyl, n-C18:0)  (cytosol)
   Genes: 657323.3.peg.2474 or 657323.3.peg.737

21. Phosphatidylserine syntase (n-C18:0), EC 2.7.8.8
   CDP-1,2-dioctadecanoylglycerol + L-serine => CMP + H+ + phosphatidylserine (dioctadecanoyl, n-C18:0)  (cytosol)
   Genes: 657323.3.peg.3063

22. Phosphatidylserine decarboxylase (n-C18:0), EC 4.1.1.65
   H+ + phosphatidylserine (dioctadecanoyl, n-C18:0) => CO2 + phosphatidylethanolamine (dioctadecanoyl, n-C18:0)  (cytosol)
   Genes: 657323.3.peg.3064

23. palmitoyl-1-acylglycerol-3-phosphate O-acyltransferase, EC 2.3.1.51
   1-hexadecanoyl-sn-glycerol 3-phosphate + Palmitoyl-CoA (n-C16:0CoA) => CoA + 1,2-dihexadecanoyl-sn-glycerol 3-phosphate  (cytosol)
   Genes: 657323.3.peg.2567 or 657323.3.peg.920

24. CDP-diacylglycerol synthetase (n-C16:0), EC 2.7.7.41
   CTP + H+ + 1,2-dihexadecanoyl-sn-glycerol 3-phosphate => CDP-1,2-dihexadecanoylglycerol + Diphosphate  (cytosol)
   Genes: 657323.3.peg.2825

25. Phosphatidylglycerol synthase (n-C16:0), EC 2.7.8.5
   CDP-1,2-dihexadecanoylglycerol + Glycerol 3-phosphate => CMP + H+ + Phosphatidylglycerophosphate (dihexadecanoyl, n-C16:0)  (cytosol)
   Genes: 657323.3.peg.2474 or 657323.3.peg.737

26. Phosphatidylserine syntase (n-C16:0), EC 2.7.8.8
   CDP-1,2-dihexadecanoylglycerol + L-serine => CMP + H+ + phosphatidylserine (dihexadecanoyl, n-C16:0)  (cytosol)
   Genes: 657323.3.peg.3063

27. Phosphatidylserine decarboxylase (n-C16:0), EC 4.1.1.65
   H+ + phosphatidylserine (dihexadecanoyl, n-C16:0) => CO2 + phosphatidylethanolamine (dihexadecanoyl, n-C16:0)  (cytosol)
   Genes: 657323.3.peg.3064

28. isotetradecanoyl-1-acylglycerol-3-phosphate O-acyltransferase, EC 2.3.1.51
   1-isotetradecanoyl-sn-glycerol 3-phosphate (12-methyl-tridecanoyl, iso-C14) + fa1coa,Iso-C14:0 CoA Isotetradecanoyl-CoA => CoA + H+ + 1,2-diisotetradecanoyl-sn-glycerol 3-phosphate (12-methyl-tridecanoyl, iso-C14)  (cytosol)
   Genes: 657323.3.peg.2567 or 657323.3.peg.920

29. isotetradecanoyl-phosphatidate cytidylyltransferase, EC 2.7.7.41
   CTP + H+ + 1,2-diisotetradecanoyl-sn-glycerol 3-phosphate (12-methyl-tridecanoyl, iso-C14) => CDP-1,2-diisotetradecanoylglycerol (12-methyl-tridecanoyl, iso-C14) + Diphosphate  (cytosol)
   Genes: 657323.3.peg.2825

30. isotetradecanoyl-CDPdiacylglycerolsn-glycerol-3-phosphate 3-phosphatidyltransferase, EC 2.7.8.5
   CDP-1,2-diisotetradecanoylglycerol (12-methyl-tridecanoyl, iso-C14) + Glycerol 3-phosphate => CMP + H+ + Phosphatidylglycerophosphate (12-methyltridecanoyl, iso-C14)  (cytosol)
   Genes: 657323.3.peg.2474 or 657323.3.peg.737

31. isotetradecanoyl-CDPdiacylglycerol-serine O-phosphatidyltransferase, EC 2.7.8.8
   CDP-1,2-diisotetradecanoylglycerol (12-methyl-tridecanoyl, iso-C14) + L-serine => CMP + H+ + Phosphatidylserine (12-methyl-tridecanoyl, iso-C14)  (cytosol)
   Genes: 657323.3.peg.3063

32. isotetradecanoyl-phosphatidylserine decarboxylase, EC 4.1.1.65
   H+ + Phosphatidylserine (12-methyl-tridecanoyl, iso-C14) => CO2 + Phosphatidylethanolamine (12-methyl-tridecanoyl, iso-C14)  (cytosol)
   Genes: 657323.3.peg.3064

33. isotetradecanoyl-glycerol-3-phosphate O-acyltransferase, EC 2.3.1.15
   Glycerol 3-phosphate + H+ + fa1coa,Iso-C14:0 CoA Isotetradecanoyl-CoA => 1-isotetradecanoyl-sn-glycerol 3-phosphate (12-methyl-tridecanoyl, iso-C14) + CoA  (cytosol)
   Genes: 657323.3.peg.792 and 657323.3.peg.793 and 657323.3.peg.878

34. isopentadecanoyl-1-acylglycerol-3-phosphate O-acyltransferase, EC 2.3.1.51
   1-isopentadecanoyl-sn-glycerol 3-phosphate (13-methyl-tetradecanoyl, iso-C15) + fa3coa,Iso-C15:0 CoA Isopentadecanoyl-CoA => CoA + H+ + 1,2-diisopentadecanoyl-sn-glycerol 3-phosphate (13-methyl-tetradecanoyl, iso-C15)  (cytosol)
   Genes: 657323.3.peg.2567 or 657323.3.peg.920

35. isopentadecanoyl-phosphatidate cytidylyltransferase, EC 2.7.7.41
   CTP + H+ + 1,2-diisopentadecanoyl-sn-glycerol 3-phosphate (13-methyl-tetradecanoyl, iso-C15) => CDP-1,2-diisopentadecanoylglycerol (13-methyl-tetradecanoyl, iso-C15) + Diphosphate  (cytosol)
   Genes: 657323.3.peg.2825

36. isopentadecanoyl-CDPdiacylglycerolsn-glycerol-3-phosphate 3-phosphatidyltransferase, EC 2.7.8.5
   CDP-1,2-diisopentadecanoylglycerol (13-methyl-tetradecanoyl, iso-C15) + Glycerol 3-phosphate => CMP + H+ + Phosphatidylglycerophosphate (13-methyltetradecanoyl, iso-C15)  (cytosol)
   Genes: 657323.3.peg.2474 or 657323.3.peg.737

37. isopentadecanoyl-CDPdiacylglycerol-serine O-phosphatidyltransferase, EC 2.7.8.8
   CDP-1,2-diisopentadecanoylglycerol (13-methyl-tetradecanoyl, iso-C15) + L-serine => CMP + H+ + Phosphatidylserine (13-methyl-tetradecanoyl, iso-C15)  (cytosol)
   Genes: 657323.3.peg.3063

38. isopentadecanoyl-phosphatidylserine decarboxylase, EC 4.1.1.65
   H+ + Phosphatidylserine (13-methyl-tetradecanoyl, iso-C15) => CO2 + Phosphatidylethanolamine (13-methyl-tetradecanoyl, iso-C15)  (cytosol)
   Genes: 657323.3.peg.3064

39. isopentadecanoyl-glycerol-3-phosphate O-acyltransferase, EC 2.3.1.15
   Glycerol 3-phosphate + H+ + fa3coa,Iso-C15:0 CoA Isopentadecanoyl-CoA => 1-isopentadecanoyl-sn-glycerol 3-phosphate (13-methyl-tetradecanoyl, iso-C15) + CoA  (cytosol)
   Genes: 657323.3.peg.792 and 657323.3.peg.793 and 657323.3.peg.878

40. isoheptadecanoyl-1-acylglycerol-3-phosphate O-acyltransferase, EC 2.3.1.51
   1-isoheptadecanoyl-sn-glycerol 3-phosphate (15-methyl-hexadecanoyl, iso-C17) + fa11coa, Iso-C17:0 CoA Isoheptadecanoyl-CoA => CoA + 1,2-diisoheptadecanoyl-sn-glycerol 3-phosphate (15-methyl-hexadecanoyl, iso-C17)  (cytosol)
   Genes: 657323.3.peg.2567 or 657323.3.peg.920

41. isoheptadecanoyl-phosphatidate cytidylyltransferase, EC 2.7.7.41
   CTP + H+ + 1,2-diisoheptadecanoyl-sn-glycerol 3-phosphate (15-methyl-hexadecanoyl, iso-C17) => CDP-1,2-diisoheptadecanoylglycerol (15-methyl-hexadecanoyl, iso-C17) + Diphosphate  (cytosol)
   Genes: 657323.3.peg.2825

42. isoheptadecanoyl-CDPdiacylglycerolsn-glycerol-3-phosphate 3-phosphatidyltransferase, EC 2.7.8.5
   CDP-1,2-diisoheptadecanoylglycerol (15-methyl-hexadecanoyl, iso-C17) + Glycerol 3-phosphate => CMP + H+ + Phosphatidylglycerophosphate (15-methyl-hexadecanoyl, iso-C17)  (cytosol)
   Genes: 657323.3.peg.2474 or 657323.3.peg.737

43. isoheptadecanoyl-CDPdiacylglycerol-serine O-phosphatidyltransferase, EC 2.7.8.8
   CDP-1,2-diisoheptadecanoylglycerol (15-methyl-hexadecanoyl, iso-C17) + L-serine => CMP + H+ + Phosphatidylserine (15-methyl-hexadecanoyl, iso-C17)  (cytosol)
   Genes: 657323.3.peg.3063

44. isoheptadecanoyl-phosphatidylserine decarboxylase, EC 4.1.1.65
   H+ + Phosphatidylserine (15-methyl-hexadecanoyl, iso-C17) => CO2 + Phosphatidylethanolamine (15-methyl-hexadecanoyl, iso-C17)  (cytosol)
   Genes: 657323.3.peg.3064

45. isoheptadecanoyl-glycerol-3-phosphate O-acyltransferase, EC 2.3.1.15
   Glycerol 3-phosphate + fa11coa, Iso-C17:0 CoA Isoheptadecanoyl-CoA => 1-isoheptadecanoyl-sn-glycerol 3-phosphate (15-methyl-hexadecanoyl, iso-C17) + CoA  (cytosol)
   Genes: 657323.3.peg.792 and 657323.3.peg.793 and 657323.3.peg.878

46. isohexadecanoyl-1-acylglycerol-3-phosphate O-acyltransferase, EC 2.3.1.51
   1-isohexadecanoyl-sn-glycerol 3-phosphate (14-methyl-pentadecanoyl, iso-C16) + fa6coa,Iso-C16:0 CoA Isohexadecanoyl-CoA => CoA + H+ + 1,2-diisohexadecanoyl-sn-glycerol 3-phosphate (14-methyl-pentadecanoyl, iso-C16)  (cytosol)
   Genes: 657323.3.peg.2567 or 657323.3.peg.920

47. isohexadecanoyl-phosphatidate cytidylyltransferase, EC 2.7.7.41
   CTP + H+ + 1,2-diisohexadecanoyl-sn-glycerol 3-phosphate (14-methyl-pentadecanoyl, iso-C16) => CDP-1,2-diisohexadecanoylglycerol (14-methyl-pentadecanoyl, iso-C16) + Diphosphate  (cytosol)
   Genes: 657323.3.peg.2825

48. isohexadecanoyl-CDPdiacylglycerolsn-glycerol-3-phosphate 3-phosphatidyltransferase, EC 2.7.8.5
   CDP-1,2-diisohexadecanoylglycerol (14-methyl-pentadecanoyl, iso-C16) + Glycerol 3-phosphate => CMP + H+ + Phosphatidylglycerophosphate (14-methylpentadecanoyl, iso-C16)  (cytosol)
   Genes: 657323.3.peg.2474 or 657323.3.peg.737

49. isohexadecanoyl-CDPdiacylglycerol-serine O-phosphatidyltransferase, EC 2.7.8.8
   CDP-1,2-diisohexadecanoylglycerol (14-methyl-pentadecanoyl, iso-C16) + L-serine => CMP + H+ + Phosphatidylserine (14-methyl-pentadecanoyl, iso-C16)  (cytosol)
   Genes: 657323.3.peg.3063

50. isohexadecanoyl-phosphatidylserine decarboxylase, EC 4.1.1.65
   H+ + Phosphatidylserine (14-methyl-pentadecanoyl, iso-C16) => CO2 + Phosphatidylethanolamine (14-methyl-pentadecanoyl, iso-C16)  (cytosol)
   Genes: 657323.3.peg.3064

51. isohexadecanoyl-glycerol-3-phosphate O-acyltransferase, EC 2.3.1.15
   Glycerol 3-phosphate + H+ + fa6coa,Iso-C16:0 CoA Isohexadecanoyl-CoA => 1-isohexadecanoyl-sn-glycerol 3-phosphate (14-methyl-pentadecanoyl, iso-C16) + CoA  (cytosol)
   Genes: 657323.3.peg.792 and 657323.3.peg.793 and 657323.3.peg.878

52. anteisopentadecanoyl-1-acylglycerol-3-phosphate O-acyltransferase, EC 2.3.1.51
   1-anteisopentadecanoyl-sn-glycerol 3-phosphate (12-methyl-tetradecanoyl, anteiso-C15) + fa4coa,Anteiso-C15:0 CoA Anteisopentadecanoyl-CoA => CoA + H+ + 1,2-dianteisopentadecanoyl-sn-glycerol 3-phosphate (12-methyl-tetradecanoyl, anteiso-C15)  (cytosol)
   Genes: 657323.3.peg.2567 or 657323.3.peg.920

53. anteisopentadecanoyl-phosphatidate cytidylyltransferase, EC 2.7.7.41
   CTP + H+ + 1,2-dianteisopentadecanoyl-sn-glycerol 3-phosphate (12-methyl-tetradecanoyl, anteiso-C15) => CDP-1,2-dianteisopentadecanoylglycerol (12-methyl-tetradecanoyl, anteiso-C15) + Diphosphate  (cytosol)
   Genes: 657323.3.peg.2825

54. anteisopentadecanoyl-CDPdiacylglycerolsn-glycerol-3-phosphate 3-phosphatidyltransferase, EC 2.7.8.5
   CDP-1,2-dianteisopentadecanoylglycerol (12-methyl-tetradecanoyl, anteiso-C15) + Glycerol 3-phosphate => CMP + H+ + Phosphatidylglycerophosphate (12-methyl-tetradecanoyl, anteiso-C15)  (cytosol)
   Genes: 657323.3.peg.2474 or 657323.3.peg.737

55. anteisopentadecanoyl-CDPdiacylglycerol-serine O-phosphatidyltransferase, EC 2.7.8.8
   CDP-1,2-dianteisopentadecanoylglycerol (12-methyl-tetradecanoyl, anteiso-C15) + L-serine => CMP + H+ + Phosphatidylserine (12-methyl-tetradecanoyl, anteiso-C15)  (cytosol)
   Genes: 657323.3.peg.3063

56. anteisopentadecanoyl-phosphatidylserine decarboxylase, EC 4.1.1.65
   H+ + Phosphatidylserine (12-methyl-tetradecanoyl, anteiso-C15) => CO2 + Phosphatidylethanolamine (12-methyl-tetradecanoyl, anteiso-C15)  (cytosol)
   Genes: 657323.3.peg.3064

57. anteisopentadecanoyl-glycerol-3-phosphate O-acyltransferase, EC 2.3.1.15
   fa4coa,Anteiso-C15:0 CoA Anteisopentadecanoyl-CoA + Glycerol 3-phosphate + H+ => 1-anteisopentadecanoyl-sn-glycerol 3-phosphate (12-methyl-tetradecanoyl, anteiso-C15) + CoA  (cytosol)
   Genes: 657323.3.peg.792 and 657323.3.peg.793 and 657323.3.peg.878

58. anteisoheptadecanoyl-1-acylglycerol-3-phosphate O-acyltransferase, EC 2.3.1.51
   1-anteisoheptadecanoyl-sn-glycerol 3-phosphate (14-methyl-hexadecanoyl, anteiso-C17) + fa12coa,Anteiso-C17:0 CoA Anteisoheptadecanoyl-CoA => CoA + 1,2-dianteisoheptadecanoyl-sn-glycerol 3-phosphate (14-methyl-hexadecanoyl, anteiso-C17)  (cytosol)
   Genes: 657323.3.peg.2567 or 657323.3.peg.920

59. anteisoheptadecanoyl-phosphatidate cytidylyltransferase, EC 2.7.7.41
   CTP + H+ + 1,2-dianteisoheptadecanoyl-sn-glycerol 3-phosphate (14-methyl-hexadecanoyl, anteiso-C17) => CDP-1,2-dianteisoheptadecanoylglycerol (14-methyl-hexadecanoyl, anteiso-C17) + Diphosphate  (cytosol)
   Genes: 657323.3.peg.2825

60. anteisoheptadecanoyl-CDPdiacylglycerolsn-glycerol-3-phosphate 3-phosphatidyltransferase, EC 2.7.8.5
   CDP-1,2-dianteisoheptadecanoylglycerol (14-methyl-hexadecanoyl, anteiso-C17) + Glycerol 3-phosphate => CMP + H+ + Phosphatidylglycerophosphate (14-methyl-hexadecanoyl, anteiso-C17)  (cytosol)
   Genes: 657323.3.peg.2474 or 657323.3.peg.737

61. anteisoheptadecanoyl-CDPdiacylglycerol-serine O-phosphatidyltransferase, EC 2.7.8.8
   CDP-1,2-dianteisoheptadecanoylglycerol (14-methyl-hexadecanoyl, anteiso-C17) + L-serine => CMP + H+ + Phosphatidylserine (14-methyl-hexadecanoyl, anteiso-C17)  (cytosol)
   Genes: 657323.3.peg.3063

62. anteisoheptadecanoyl-phosphatidylserine decarboxylase, EC 4.1.1.65
   H+ + Phosphatidylserine (14-methyl-hexadecanoyl, anteiso-C17) => CO2 + Phosphatidylethanolamine (14-methyl-hexadecanoyl, anteiso-C17)  (cytosol)
   Genes: 657323.3.peg.3064

63. anteisoheptadecanoyl-glycerol-3-phosphate O-acyltransferase, EC 2.3.1.15
   fa12coa,Anteiso-C17:0 CoA Anteisoheptadecanoyl-CoA + Glycerol 3-phosphate => 1-anteisoheptadecanoyl-sn-glycerol 3-phosphate (14-methyl-hexadecanoyl, anteiso-C17) + CoA  (cytosol)
   Genes: 657323.3.peg.792 and 657323.3.peg.793 and 657323.3.peg.878

64. myristoyl-cardiolipin synthase, EC 2.7.8.-
   2 Phosphatidylglycerol (ditetradecanoyl, n-C14:0) <=> cardiolipin (tetratetradecanoyl, n-C14:0) + Glycerol  (cytosol)
   Genes: 657323.3.peg.2480 or (657323.3.peg.3549 and 657323.3.peg.3550) or (657323.3.peg.406 and 657323.3.peg.407)

65. palmitoyl-cardiolipin synthase, EC 2.7.8.-
   2 Phosphatidylglycerol (dihexadecanoyl, n-C16:0) <=> cardiolipin (tetrahexadecanoyl, n-C16:0) + Glycerol  (cytosol)
   Genes: 657323.3.peg.2480 or (657323.3.peg.3549 and 657323.3.peg.3550) or (657323.3.peg.406 and 657323.3.peg.407)

66. stearoyl-cardiolipin synthase, EC 2.7.8.-
   2 Phosphatidylglycerol (dioctadecanoyl, n-C18:0) <=> cardiolipin (tetraoctadecanoyl, n-C18:0) + Glycerol  (cytosol)
   Genes: 657323.3.peg.2480 or (657323.3.peg.3549 and 657323.3.peg.3550) or (657323.3.peg.406 and 657323.3.peg.407)

67. anteisopentadecanoyl-cardiolipin synthase, EC 2.7.8.-
   2 Phosphatidylglycerol (12-methyl-tetradecanoyl, anteiso-C15) <=> cardiolipin (12-methyl-tetradecanoyl, anteiso-C15) + Glycerol  (cytosol)
   Genes: 657323.3.peg.2480 or (657323.3.peg.3549 and 657323.3.peg.3550) or (657323.3.peg.406 and 657323.3.peg.407)

68. anteisoheptadecanoyl-cardiolipin synthase, EC 2.7.8.-
   2 Phosphatidylglycerol (14-methyl-hexadecanoyl, anteiso-C17) <=> cardiolipin (14-methyl-hexadecanoyl, anteiso-C17) + Glycerol  (cytosol)
   Genes: 657323.3.peg.2480 or (657323.3.peg.3549 and 657323.3.peg.3550) or (657323.3.peg.406 and 657323.3.peg.407)

69. isotetradecanoyl-cardiolipin synthase, EC 2.7.8.-
   2 Phosphatidylglycerol (12-methyltridecanoyl, iso-C14) <=> cardiolipin (12-methyl-tridecanoyl, iso-C14) + Glycerol  (cytosol)
   Genes: 657323.3.peg.2480 or (657323.3.peg.3549 and 657323.3.peg.3550) or (657323.3.peg.406 and 657323.3.peg.407)

70. isopentadecanoyl-cardiolipin synthase, EC 2.7.8.-
   2 Phosphatidylglycerol (13-methyltetradecanoyl, iso-C15) <=> cardiolipin (13-methyl-tetradecanoyl, iso-C15) + Glycerol  (cytosol)
   Genes: 657323.3.peg.2480 or (657323.3.peg.3549 and 657323.3.peg.3550) or (657323.3.peg.406 and 657323.3.peg.407)

71. isohexadecanoyl-cardiolipin synthase, EC 2.7.8.-
   2 Phosphatidylglycerol (14-methylpentadecanoyl, iso-C16) <=> cardiolipin (14-methyl-pentadecanoyl, iso-C16) + Glycerol  (cytosol)
   Genes: 657323.3.peg.2480 or (657323.3.peg.3549 and 657323.3.peg.3550) or (657323.3.peg.406 and 657323.3.peg.407)

72. isoheptadecanoyl-cardiolipin synthase, EC 2.7.8.-
   2 Phosphatidylglycerol (15-methyl-hexadecanoyl, iso-C17) <=> cardiolipin (15-methyl-hexadecanoyl, iso-C17) + Glycerol  (cytosol)
   Genes: 657323.3.peg.2480 or (657323.3.peg.3549 and 657323.3.peg.3550) or (657323.3.peg.406 and 657323.3.peg.407)

73. Glycerol dehydrogenase, EC 1.1.1.6
   Glycerol + NAD+ => glycerone + H+ + NADH  (cytosol)
   Genes: 657323.3.peg.569

74. Glycerol Kinase, EC 2.7.1.30
   ATP + Glycerol => ADP + Glycerol 3-phosphate + H+  (cytosol)
   Genes: 657323.3.peg.3663

75. glycerol-3-phosphate acyltransferase (C12:0), EC 2.3.1.15
   Dodecanoyl-ACP (n-C12:0ACP) + Glycerol 3-phosphate => 1-acyl-sn-glycerol 3-phosphate(2-) + acyl carrier protein  (cytosol)
   Genes: 657323.3.peg.792 and 657323.3.peg.793 and 657323.3.peg.878

76. 1-tetradecanoyl-sn-glycerol 3-phosphate O-acyltransferase (n-C12:0), EC 2.3.1.51
   1-acyl-sn-glycerol 3-phosphate(2-) + Dodecanoyl-ACP (n-C12:0ACP) => acyl carrier protein + 1,2-didodecanoyl-sn-glycerol 3-phosphate  (cytosol)
   Genes: 657323.3.peg.2567 or 657323.3.peg.920

77. CDP-diacylglycerol synthetase (n-C12:0), EC 2.7.7.41
   CTP + H+ + 1,2-didodecanoyl-sn-glycerol 3-phosphate => CDP-1,2-didodecanoylglycerol + Diphosphate  (cytosol)
   Genes: 657323.3.peg.2825

78. Phosphatidylglycerol synthase (n-C12:0), EC 2.7.8.5
   CDP-1,2-didodecanoylglycerol + Glycerol 3-phosphate => CMP + H+ + Phosphatidylglycerophosphate (didodecanoyl, n-C12:0)  (cytosol)
   Genes: 657323.3.peg.2474 or 657323.3.peg.737

79. Phosphatidylserine syntase (n-C12:0), EC 2.7.8.8
   CDP-1,2-didodecanoylglycerol + L-serine => CMP + H+ + phosphatidylserine (didodecanoyl, n-C12:0)  (cytosol)
   Genes: 657323.3.peg.3063

80. Phosphatidylserine decarboxylase (n-C12:0), EC 4.1.1.65
   H+ + phosphatidylserine (didodecanoyl, n-C12:0) => CO2 + phosphatidylethanolamine (didodecanoyl, n-C12:0)  (cytosol)
   Genes: 657323.3.peg.3064

81. Lysophospholipase L1 (2-acylglycerophosphotidate, n-C12:0), EC 3.1.1.5
   1-acyl-sn-glycerol 3-phosphate(2-) + H2O => laurate + Glycerol 3-phosphate + H+  (cytosol)
   Genes: 657323.3.peg.1110 or (657323.3.peg.26 and 657323.3.peg.27) or 657323.3.peg.781

82. glycerol-3-phosphate acyltransferase (C14:0), EC 2.3.1.15
   Glycerol 3-phosphate + Myristoyl-ACP (n-C14:0ACP) => 1-tetradecanoyl-sn-glycerol 3-phosphate + acyl carrier protein  (cytosol)
   Genes: 657323.3.peg.792 and 657323.3.peg.793 and 657323.3.peg.878

83. 1-tetradecanoyl-sn-glycerol 3-phosphate O-acyltransferase (n-C14:0), EC 2.3.1.51
   1-tetradecanoyl-sn-glycerol 3-phosphate + Myristoyl-ACP (n-C14:0ACP) => acyl carrier protein + 1,2-ditetradecanoyl-sn-glycerol 3-phosphate  (cytosol)
   Genes: 657323.3.peg.2567 or 657323.3.peg.920